# Solute transport > channels > mechanosensitive ion channel (Piezo)

Organism: Zea mays
Source: MapMan bin assignment (MapMan store resource 537)

Genes assigned to this bin (1):
- LOC103652011 (piezo-type mechanosensitive ion channel homolog)

Identifier: 24.3.17
Parent bin: Solute transport > channels
